O-Antigen nucleotide sugar biosynthesis - Pseudomonas bubulae
KEGG pathway pbub00541
Organism: Pseudomonas bubulae (Prokaryotes > Bacteria > other Gammaproteobacteria > Pseudomonas)
Genes are placed on KEGG's reference pathway by orthology. The organism may not use every step.
Only part of this genome's gene assignments is listed here.
Class: Metabolism > Glycan biosynthesis and metabolism

[ADP-LDmanHep biosynthesis, sedoheptulose-7P => ADP-LDmanHep (module M00064, complete in this genome)]
1) Sedoheptulose 7-phosphate => D-glycero-beta-D-manno-Heptose 7-phosphate. Reaction R05645.
2) D-glycero-beta-D-manno-Heptose 7-phosphate => D-glycero-beta-D-manno-Heptose 1,7-bisphosphate. ATP + D-glycero-beta-D-manno-Heptose 7-phosphate <=> ADP + D-glycero-beta-D-manno-Heptose 1,7-bisphosphate (R05646, EC 2.7.1.167). Catalysed by D-beta-D-heptose 7-phosphate kinase / D-beta-D-heptose 1-phosphate adenosyltransferase: hldE (V6B39_01870).
3) D-glycero-beta-D-manno-Heptose 1,7-bisphosphate => D-glycero-beta-D-manno-Heptose 1-phosphate. D-glycero-beta-D-manno-Heptose 1,7-bisphosphate + H2O <=> D-glycero-beta-D-manno-Heptose 1-phosphate + Orthophosphate (R05647, EC 3.1.3.82). Catalysed by D-glycero-D-manno-heptose 1,7-bisphosphate phosphatase: gmhB (V6B39_04025).
4) D-glycero-beta-D-manno-Heptose 1-phosphate => ADP-D-glycero-beta-D-manno-heptose. ATP + D-glycero-beta-D-manno-Heptose 1-phosphate <=> Diphosphate + ADP-D-glycero-beta-D-manno-heptose (R05644, EC 2.7.7.70). Catalysed by D-beta-D-heptose 7-phosphate kinase / D-beta-D-heptose 1-phosphate adenosyltransferase: hldE.
5) ADP-D-glycero-beta-D-manno-heptose <=> ADP-L-glycero-beta-D-manno-heptose (R05176, EC 5.1.3.20). Catalysed by ADP-L-glycero-D-manno-heptose 6-epimerase: rfaD (V6B39_13140).

[dTDP-L-Rha biosynthesis, Glc-1P => dTDP-L-Rha (module M00793, complete in this genome)]
1) D-Glucose 1-phosphate => dTDP-glucose. dTTP + D-Glucose 1-phosphate <=> Diphosphate + dTDP-glucose (R02328, EC 2.7.7.24). Catalysed by glucose-1-phosphate thymidylyltransferase: rfbA (V6B39_12100).
2) dTDP-glucose => dTDP-4-oxo-6-deoxy-D-glucose. dTDP-glucose <=> dTDP-4-oxo-6-deoxy-D-glucose + H2O (R06513, EC 4.2.1.46). Catalysed by dTDP-glucose 4,6-dehydratase: rfbB (V6B39_02930).
3) dTDP-4-oxo-6-deoxy-D-glucose <=> dTDP-4-dehydro-beta-L-rhamnose (R06514, EC 5.1.3.13). Catalysed by dTDP-4-dehydrorhamnose 3,5-epimerase: rfbC (V6B39_12105).
4) dTDP-4-dehydro-beta-L-rhamnose => dTDP-L-rhamnose. Reaction R02777.

[CMP-KDO biosynthesis, ribulose-5P => CMP-KDO (module M00063, complete in this genome)]
1) D-Ribulose 5-phosphate <=> D-Arabinose 5-phosphate. Reaction R01530.
2) D-Arabinose 5-phosphate => 3-Deoxy-D-manno-octulosonate 8-phosphate. 3-Deoxy-D-manno-octulosonate 8-phosphate + Orthophosphate <=> Phosphoenolpyruvate + D-Arabinose 5-phosphate + H2O (R03254, EC 2.5.1.55). Catalysed by 2-dehydro-3-deoxyphosphooctonate aldolase (KDO 8-P synthase): kdsA (V6B39_21845).
3) 3-Deoxy-D-manno-octulosonate 8-phosphate => 3-Deoxy-D-manno-octulosonate. Reaction R03350.
4) 3-Deoxy-D-manno-octulosonate => CMP-3-deoxy-D-manno-octulosonate. CTP + 3-Deoxy-D-manno-octulosonate <=> Diphosphate + CMP-3-deoxy-D-manno-octulosonate (R03351, EC 2.7.7.38). Catalysed by 3-deoxy-manno-octulosonate cytidylyltransferase (CMP-KDO synthetase): kdsB (V6B39_10535).

[Further reactions]
- UDP-N-acetyl-alpha-D-glucosamine => UDP-2-acetamido-2,6-dideoxy-beta-L-arabino-hexos-4-ulose. UDP-N-acetyl-alpha-D-glucosamine <=> UDP-2-acetamido-2,6-dideoxy-beta-L-arabino-hexos-4-ulose + H2O (R09697, EC 4.2.1.115). Catalysed by UDP-N-acetylglucosamine 4,6-dehydratase: pseB (V6B39_13775).
- UDP-L-Ara4FN => Undecaprenyl phosphate alpha-L-Ara4FN. UDP-L-Ara4FN + di-trans,poly-cis-Undecaprenyl phosphate <=> Undecaprenyl phosphate alpha-L-Ara4FN + UDP (R07661, EC 2.4.2.53). Catalysed by undecaprenyl-phosphate 4-deoxy-4-formamido-L-arabinose transferase: arnC (V6B39_15345).
- Undecaprenyl phosphate alpha-L-Ara4FN => Undecaprenyl phosphate alpha-L-Ara4N. Undecaprenyl phosphate alpha-L-Ara4FN + H2O <=> Undecaprenyl phosphate alpha-L-Ara4N + Formate (R07662, EC 3.5.1.-). Catalysed by undecaprenyl phosphate-alpha-L-ara4FN deformylase: arnD (V6B39_15335).
- D-glycero-alpha-D-manno-Heptose 1,7-bisphosphate => D-glycero-alpha-D-manno-Heptose 1-phosphate. D-glycero-alpha-D-manno-Heptose 1,7-bisphosphate + H2O <=> D-glycero-alpha-D-manno-Heptose 1-phosphate + Orthophosphate (R09771, EC 3.1.3.83). Catalysed by D-glycero-D-manno-heptose 1,7-bisphosphate phosphatase: gmhB.
- D-Glucose 1-phosphate <=> UDP-glucose. UTP + D-Glucose 1-phosphate <=> Diphosphate + UDP-glucose (R00289, EC 2.7.7.9). Catalysed by UTP--glucose-1-phosphate uridylyltransferase: galU (V6B39_16205).
- N-Acetyl-alpha-D-glucosamine 1-phosphate => UDP-N-acetyl-alpha-D-glucosamine. UTP + N-Acetyl-alpha-D-glucosamine 1-phosphate <=> Diphosphate + UDP-N-acetyl-alpha-D-glucosamine (R00416, EC 2.7.7.23). Catalysed by bifunctional UDP-N-acetylglucosamine pyrophosphorylase / glucosamine-1-phosphate N-acetyltransferase: glmU (V6B39_03880).

[Modules complete in this genome]
- CMP-KDO biosynthesis, ribulose-5P => CMP-KDO (M00063)
- ADP-LDmanHep biosynthesis, sedoheptulose-7P => ADP-LDmanHep (M00064)
- dTDP-L-Rha biosynthesis, Glc-1P => dTDP-L-Rha (M00793)
